Organism: Oryza brachyantha
Source: MapMan bin assignment (PLAZA 5.0)

Genes assigned to this bin (1):
- LOC102704651 (DDB1- and CUL4-associated factor 13)

MapMan bin: Protein biosynthesis > ribosome biogenesis > small ribosomal subunit (SSU) > SSU processome > pre-40S ribosomal subunit nuclear assembly > assembly factor (Sof1)
Identifier: 17.1.3.2.1.7
Parent bin: Protein biosynthesis > ribosome biogenesis > small ribosomal subunit (SSU) > SSU processome > pre-40S ribosomal subunit nuclear assembly
